A KEGG organism pathway
Organism: Bacteroides hominis Tbg-22
Derived from the reference map by orthology, which does not show that the pathway is active here.
Only part of this genome's gene assignments is listed here.

## Reactions
  2-Oxo-3-hydroxy-4-phosphobutanoate <=> O-Phospho-4-hydroxy-L-threonine. O-Phospho-4-hydroxy-L-threonine + 2-Oxoglutarate <=> 2-Oxo-3-hydroxy-4-phosphobutanoate + L-Glutamate (R05085, EC 2.6.1.52). Catalysed by phosphoserine aminotransferase: serC (OXB14_012065).

This pathway is Vitamin B6 metabolism - Bacteroides hominis Tbg-22.
KEGG pathway bhom00750
Class: Metabolism > Metabolism of cofactors and vitamins
